Lyases: aTP-independent chelatases (EC 4.98) in the metabolic network rhea_CHICK of Gallus gallus (Chicken)

- protoporphyrin ferrochelatase: protoporphyrin IX + Fe(2+) <=> heme b + 2 H(+) [generic compartment 1]. Genes: FECH. EC 4.98.1.1
